beta-Alanine metabolism - Purpureocillium lilacinum
KEGG pathway plj00410
Organism: Purpureocillium lilacinum (Eukaryotes > Fungi > Ascomycetes > Sordariomycetes)
Derived from the reference map by orthology, which does not show that the pathway is active here.
Class: Metabolism > Metabolism of other amino acids

Malonate semialdehyde pathway, propanoyl-CoA => acetyl-CoA (module M00013, partly present):
1) Propanoyl-CoA <=> Propenoyl-CoA. Reaction R04432 or R12356. No gene is listed for this step.
2) Propenoyl-CoA <=> 3-Hydroxypropionyl-CoA. 3-Hydroxypropionyl-CoA <=> Propenoyl-CoA + H2O (R03045, EC 4.2.1.17, 4.2.1.-). Catalysed by enoyl-CoA hydratase: PLICBS_000434 (28883619), PLICBS_002967 (28887732); multifunctional beta-oxidation protein: PLICBS_001068 (28882909).
3) 3-Hydroxypropionyl-CoA <=> 3-Hydroxypropanoate. 3-Hydroxypropanoate + CoA <=> 3-Hydroxypropionyl-CoA + H2O (R03158, EC 3.1.2.4). Catalysed by 3-hydroxyisobutyryl-CoA hydrolase: PLICBS_009490 (28890149).
4) 3-Hydroxypropanoate <=> 3-Oxopropanoate. 3-Hydroxypropanoate + NAD+ <=> 3-Oxopropanoate + NADH + H+ (R01608, EC 1.1.1.59). Catalysed by 3-hydroxyisobutyrate/3-hydroxypropionate dehydrogenase: PLICBS_003849 (28888681), PLICBS_009939 (28892314), PLICBS_009938 (90643490).
5) 3-Oxopropanoate => Acetyl-CoA. 3-Oxopropanoate + CoA + NAD+ <=> Acetyl-CoA + CO2 + NADH + H+ (R00705, EC 1.2.1.18, 1.2.1.27). Catalysed by malonate-semialdehyde dehydrogenase (acetylating) / methylmalonate-semialdehyde dehydrogenase: PLICBS_002471 (28887199). Alternatively: 3-Oxopropanoate + CoA + NADP+ <=> Acetyl-CoA + CO2 + NADPH + H+ (R00706, EC 1.2.1.18). Catalysed by malonate-semialdehyde dehydrogenase (acetylating) / methylmalonate-semialdehyde dehydrogenase: PLICBS_002471.

Further reactions:
  beta-Alanine <=> 3-Oxopropanoate. beta-Alanine + 2-Oxoglutarate <=> 3-Oxopropanoate + L-Glutamate (R00908, EC 2.6.1.19). Catalysed by 4-aminobutyrate aminotransferase / (S)-3-amino-2-methylpropionate transaminase: PLICBS_000586 (28883442).
  beta-Alanine => Pantothenate. ATP + (R)-Pantoate + beta-Alanine <=> AMP + Diphosphate + Pantothenate (R02473, EC 6.3.2.1). Catalysed by pantoate--beta-alanine ligase: PLICBS_004723 (28890952).
  L-Aspartate => beta-Alanine. L-Aspartate <=> beta-Alanine + CO2 (R00489, EC 4.1.1.15). Catalysed by glutamate decarboxylase: PLICBS_000488 (28883555), PLICBS_005340 (28884062), PLICBS_008137 (28889423), PLICBS_006192 (90643085).
  Spermine => Spermidine + 3-Aminopropanal. Spermine + Oxygen + H2O <=> Spermidine + 3-Aminopropanal + Hydrogen peroxide (R09076, EC 1.5.3.16). Catalysed by polyamine oxidase: PLICBS_005316 (28884037).
  3-Aminopropanal => beta-Alanine. 3-Aminopropanal + NAD+ + H2O <=> beta-Alanine + NADH + H+ (R00904, EC 1.2.1.3). Catalysed by aldehyde dehydrogenase (NAD+): PLICBS_002222 (28886903), PLICBS_003747 (28888572), PLICBS_008269 (28889278), PLICBS_008803 (28889773), PLICBS_004725 (28890950), PLICBS_000001 (28892485), PLICBS_007481 (90643230).
  Spermidine => 1,3-Diaminopropane + 4-Aminobutyraldehyde. Spermidine + Oxygen + H2O <=> 1,3-Diaminopropane + 4-Aminobutyraldehyde + Hydrogen peroxide (R01914, EC 1.5.3.14). Catalysed by polyamine oxidase: PLICBS_005316.
  4-Aminobutyraldehyde => 4-Aminobutanoate. 4-Aminobutyraldehyde + NAD+ + H2O <=> 4-Aminobutanoate + NADH + H+ (R02549, EC 1.2.1.3). Catalysed by aldehyde dehydrogenase (NAD+): PLICBS_002222, PLICBS_003747, PLICBS_008269, PLICBS_008803, PLICBS_004725, PLICBS_000001, PLICBS_007481.
  1,3-Diaminopropane => 3-Aminopropanal. 1,3-Diaminopropane + Oxygen + H2O <=> 3-Aminopropanal + Ammonia + Hydrogen peroxide (R03139, EC 1.4.3.21). Catalysed by primary-amine oxidase: PLICBS_001779 (28882170), PLICBS_002220 (28886901), PLICBS_003422 (28888217), PLICBS_008805 (28889771).
